L-arginine biosynthesis in Ruegeria marina

Class: Amino-acid biosynthesis. Proteins placed by automatic annotation (unreviewed entries).

Sub-pathway: N(2)-acetyl-L-ornithine from L-glutamate
Step 1 of 4: amino-acid N-acetyltransferase (EC 2.3.1.1); glutamate N-acetyltransferase (EC 2.3.1.35). Genes: argJ (SAMN04488239_109119, A0A1G6WMZ0)
  L-glutamate + acetyl-CoA = N-acetyl-L-glutamate + CoA + H(+) [RHEA:24292]
  N(2)-acetyl-L-ornithine + L-glutamate = N-acetyl-L-glutamate + L-ornithine [RHEA:15349]
Step 2 of 4: acetylglutamate kinase (EC 2.7.2.8). Genes: argB (SAMN04488239_103377, A0A1G6PF64)
  N-acetyl-L-glutamate + ATP = N-acetyl-L-glutamyl 5-phosphate + ADP [RHEA:14629]
Step 3 of 4: N-acetyl-gamma-glutamyl-phosphate reductase (EC 1.2.1.38). Genes: argC (SAMN04488239_10584, A0A1G6RVI1)
  N-acetyl-L-glutamate 5-semialdehyde + phosphate + NADP(+) = N-acetyl-L-glutamyl 5-phosphate + NADPH + H(+) [RHEA:21588]
Step 4 of 4: acetylornithine transaminase (EC 2.6.1.11). Genes: argD (SAMN04488239_10582, A0A1G6RVE4)
  N(2)-acetyl-L-ornithine + 2-oxoglutarate = N-acetyl-L-glutamate 5-semialdehyde + L-glutamate [RHEA:18049]

Sub-pathway: carbamoyl phosphate from bicarbonate
Step 1 of 1: carbamoyl-phosphate synthase (glutamine-hydrolyzing) (EC 6.3.5.5). Genes: carA (SAMN04488239_11233, A0A1G6YZL1)
  hydrogencarbonate + L-glutamine + 2 ATP + H2O = carbamoyl phosphate + L-glutamate + 2 ADP + phosphate + 2 H(+) [RHEA:18633]
  L-glutamine + H2O = L-glutamate + NH4(+) [RHEA:15889]
Step 1 of 1: carbamoyl-phosphate synthase (glutamine-hydrolyzing) (EC 6.3.5.5); carbamoyl-phosphate synthase (ammonia) (EC 6.3.4.16). Genes: carB (SAMN04488239_10550, A0A1G6RTF0)
  hydrogencarbonate + L-glutamine + 2 ATP + H2O = carbamoyl phosphate + L-glutamate + 2 ADP + phosphate + 2 H(+) [RHEA:18633]
  hydrogencarbonate + NH4(+) + 2 ATP = carbamoyl phosphate + 2 ADP + phosphate + 2 H(+) [RHEA:18029]

Sub-pathway: L-arginine from L-ornithine and carbamoyl phosphate
Step 2 of 3: argininosuccinate synthase (EC 6.3.4.5). Genes: argG (SAMN04488239_10979, A0A1G6WHH1)
  L-citrulline + L-aspartate + ATP = 2-(N(omega)-L-arginino)succinate + AMP + diphosphate + H(+) [RHEA:10932]
Step 3 of 3: argininosuccinate lyase (EC 4.3.2.1). Genes: argH (SAMN04488239_103138, A0A1G6NK70)
  2-(N(omega)-L-arginino)succinate = fumarate + L-arginine [RHEA:24020]
